A KEGG organism pathway
Organism: Roseobacter algicola (ex Choi et al. 2025) (nom. illeg.) (Prokaryotes > Bacteria > Alphaproteobacteria > Roseobacter)
Derived from the reference map by orthology, which does not show that the pathway is active here.
Only part of this genome's gene assignments is listed here.

## Reactions
* GTP => 2,5-Diamino-6-(5-phospho-D-ribosylamino)pyrimidin-4(3H)-one. GTP + 4 H2O <=> Formate + 2,5-Diamino-6-(5-phospho-D-ribosylamino)pyrimidin-4(3H)-one + 2 Orthophosphate (R00425, EC 3.5.4.25). Catalysed by 3,4-dihydroxy 2-butanone 4-phosphate synthase / GTP cyclohydrolase II: ribB (AB4K19_010040).
* D-Ribulose 5-phosphate => L-3,4-Dihydroxybutan-2-one 4-phosphate. D-Ribulose 5-phosphate <=> L-3,4-Dihydroxybutan-2-one 4-phosphate + Formate (R07281, EC 4.1.99.12). Catalysed by 3,4-dihydroxy 2-butanone 4-phosphate synthase / GTP cyclohydrolase II: ribB.

Name of this pathway: Riboflavin metabolism - Roseobacter algicola (ex Choi et al. 2025) (nom. illeg.)
KEGG pathway ralg00740
Class: Metabolism > Metabolism of cofactors and vitamins
